L-serine biosynthesis in Geomonas silvestris

Class: Amino-acid biosynthesis. Proteins placed by automatic annotation (unreviewed entries).

Sub-pathway: L-serine from 3-phospho-D-glycerate
Step 1 of 3: phosphoglycerate dehydrogenase (EC 1.1.1.95); 2-oxoglutarate reductase (EC 1.1.1.399). Genes: serA (GMST_26630, A0A6V8MK21)
  (2R)-3-phosphoglycerate + NAD(+) = 3-phosphooxypyruvate + NADH + H(+) [RHEA:12641]
  (R)-2-hydroxyglutarate + NAD(+) = 2-oxoglutarate + NADH + H(+) [RHEA:49612]
